# Lipid metabolism > phytosterol biosynthesis > phytosterol esterification > acyl-CoA:cholesterol acyltransferase

Organism: Brachypodium distachyon
Source: MapMan bin assignment (PLAZA 5.0)

Genes assigned to this bin (5):
LOC106865473, LOC100824341, LOC100842204, LOC100840413, LOC100824933

Identifier: 5.5.4.2
Parent bin: Lipid metabolism > phytosterol biosynthesis > phytosterol esterification
